Glycerol degradation via glycerol kinase pathway in Massilia cellulosiltytica

Class: Polyol metabolism. Proteins placed by automatic annotation (unreviewed entries).

Sub-pathway: sn-glycerol 3-phosphate from glycerol
Step 1 of 1: glycerol kinase (EC 2.7.1.30). Genes: glpK (GPY61_17980, A0A7X3G1C4)
  glycerol + ATP = sn-glycerol 3-phosphate + ADP + H(+) [RHEA:21644]
